Efferocytosis - Paralichthys olivaceus (Japanese flounder)
KEGG pathway pov04148
Organism: Paralichthys olivaceus (Japanese flounder) (Eukaryotes > Animals > Fishes > other Teleostei)
Projected from a reference pathway through KEGG orthologs, so not all of it need apply to this organism.
Class: Cellular Processes > Transport and catabolism

## Interactions and regulation (reference wiring, genes placed by orthology)
* 109639599 [CASP3]/109631395 [CASP3] activates xkr8.3 group (xkr8.3, xkr9, xkr7a, xkr7b, xkr4, xkr6b, 109640415 [XKR8]).
* 109639599 [CASP3]/109631395 [CASP3] inhibits atp8a2 group (atp8a2, atp8a1, atp11c, atp11a, atp11b, 109641773 [DRS2], 109637918 [ATP11]).
* xkr8.3 group binds bsg.
* xkr8.3 group changes state to Phosphatidylserine.
* Phosphatidylserine binds mfge8b/109637208 [MFGE8], gas6, pros1, 109639115 [ADGRB1] and stab1/stab2.
* mfge8b/109637208 [MFGE8] binds itgav.
* itgav binds itgb3a/itgb3/109640916 [ITGB5].
* itgb3a/itgb3/109640916 [ITGB5] binds ptk2aa/109632156 [PTK2].
* ptk2aa/109632156 [PTK2] phosphorylates bcar1.
* bcar1 binds crkl/109634381 [CRK]/109635835 [CRK].
* crkl/109634381 [CRK]/109635835 [CRK] activates dock1 by binding.
* dock1 activates rac1/109638710 [RAC1].
* rac1/109638710 [RAC1] activates abca1/abca7/109634879 [ABCA1].
* gas6 binds mertka, axl and tyro3.
* mertka indirectly activates mapk3/mapk1.
* mapk3/mapk1 indirectly induces expression of ptgs2b and atp2a2a group (atp2a2a, atp2a3, atp2a1, atp2a2b, atp2a1l, 109627366 [ATP2A]).
* ptgs2b indirectly activates Prostaglandin E2.
* Prostaglandin E2 activates ptger2a group (ptger2a, ptger2b, ptger4c, ptger4b, ptger4a, 109636581 [PTGER4]).
* ptger2a group indirectly activates creb1b/109644135 [CREB1].
* creb1b/109644135 [CREB1] induces expression of tgfb1a.
* atp2a2a group indirectly inhibits camk2g2 group (camk2g2, camk2b1, camk2a, camk2d1, camk2b2, camk2d2, 109643698 [CAMK2]).
* camk2g2 group phosphorylates mapk14a group (mapk14a, mapk11, mapk14b, mapk13, mapk12a, 109632715 [P38], 109630593 [P38]).
* mapk14a group phosphorylates mapkapk2a.
* mapkapk2a changes state to alox5a (phosphorylation).
* axl binds elmo1.
* elmo1 binds dock1.
* tyro3 binds elmo1.
* pros1 binds mertka and tyro3.
* 109639115 [ADGRB1] binds elmo1.
* stab1/stab2 binds gulp1a/109630897 [GULP1].
* gulp1a/109630897 [GULP1] activates rac1/109638710 [RAC1].
* atp8a2 group binds 109647005 [TMEM30]/109628127 [TMEM30].
* atp8a2 group changes state to Phosphatidylserine.
* ATP binds p2ry2.1/p2ry6/109630151 [P2RY12].
* UTP binds p2ry2.1/p2ry6/109630151 [P2RY12].
* Sphingosine 1-phosphate binds s1pr1.
* s1pr1 activates nfatc1 group (nfatc1, nfatc3a, nfatc4, 109645580 [NFATC2], 109635435 [NFATC2], 109645229 [NFATC3]).
* nfatc1 group induces expression of hif1aa/hif1al/arnt.
* hif1aa/hif1al/arnt induces expression of epoa.
* epoa binds epor.
* epor activates jak2a/jak2b.
* jak2a/jak2b phosphorylates mapk3/mapk1.
* mapk3/mapk1 activates cebpb.
* cebpb induces expression of pparg.
* pparg binds rxraa/rxrbb/109639832 [RXRA].
* pparg induces expression of mertka, gas6, mfge8b/109637208 [MFGE8] and cd36.
* thbs1b/109627896 [THBS1] binds cd36.
* cd36 indirectly activates map2k1/map2k2a.
* map2k1/map2k2a phosphorylates mapk3/mapk1.
* ano6 group (ano6, ano3, ano4, ano5a, ano5b, ano7, ano11, 109624144 [ANO9]) changes state to Phosphatidylserine.
* calr3b/calr/109625829 [CALR] binds lrp1ab/109628960 [LRP1] and c1qc/109635432 [C1QB].
* c1qc/109635432 [C1QB] binds lrp1ab/109628960 [LRP1] and scarf1.
* lrp1ab/109628960 [LRP1] binds gulp1a/109630897 [GULP1].
* scarf1 binds gulp1a/109630897 [GULP1].
* pecam1a/pecam1b binds pecam1a/pecam1b.
* pecam1a/pecam1b activates ptpn6.
* adam17b group (adam17b, adam17a, adam10a, adam9b, 109647613 [ADAM17], 109624447 [ADAM10], 109625416 [ADAM10]) inhibits mertka.
* megf11/megf10 binds c1qc/109635432 [C1QB] and gulp1a/109630897 [GULP1].
* 109633079 [SIGLEC10] activates ptpn6 and ptpn11a/ptpn11b.
* rab5ab group (rab5ab, rab5b, rab5c, 109631800 [RAB5A], 109645470 [RAB5B], 109627133 [RAB5C]) binds tgfbrap1 group (tgfbrap1, vps8, vps11, vps16, vps18, vps33a, 109647971 [VPS3], 109636261 [VPS3]).
* S-Adenosyl-L-methionine activates 109636466 [DNMT3]/109642379 [DNMT3].
* 109636466 [DNMT3]/109642379 [DNMT3] indirectly inhibits dusp16 group (dusp16, dusp7, dusp8a, dusp4, dusp5, dusp2, 109635299 [DUSP2S]).
* dusp16 group inhibits mapk3/mapk1.
* NAD+ activates sirt1.
* sirt1 activates pbx1a/109625243 [PBX1].
* pbx1a/109625243 [PBX1] induces expression of il10.
* slc66a1l/slc66a1 changes state to L-Arginine.
* vps11 group (vps11, vps16, vps18, vps33a, vps39, vps41) binds rab7a/109629150 [RAB7A]/109629311 [RAB7A].
* lipf activates nr1h3 and ppardb/pparg.
* nr1h3 induces expression of abca1/abca7/109634879 [ABCA1] and tgfb1a.
* pla2g15 activates ppardb/pparg.

## Genes
* 109639599: caspase-3-like [K02187; EC 3.4.22.56]
* 109631395: caspase-3-like [K02187; EC 3.4.22.56]
* casp7 (109644782): caspase-7 [K04397; EC 3.4.22.60]
* 109648155: caspase-3-like [K04397; EC 3.4.22.60]
* 109630250: caspase-1-like isoform X1 [K01370; EC 3.4.22.36]
* 109647920: pannexin-1-like [K03443]
* panx1 (109627524): pannexin-1 isoform X1 [K03443]
* 109645215: pannexin-1-like [K03443]
* p2ry2.1 (109630398): P2Y purinoceptor 2 [K04269]
* p2ry6 (109630003): P2Y purinoceptor 6 [K04272]
* 109630151: P2Y purinoceptor 12-like [K04298]
* 109644606: sphingosine kinase [K04718; EC 2.7.1.91]
* 109639502: sphingosine kinase [K04718; EC 2.7.1.91]
* 109627230: sphingosine kinase [K04718; EC 2.7.1.91]
* sphk2 (109633239): sphingosine kinase [K04718; EC 2.7.1.91]
* s1pr1 (109646393): sphingosine 1-phosphate receptor 1 [K04288]
* pla2g6 (109639269): 85/88 kDa calcium-independent phospholipase A2 isoform X1 [K16343; EC 3.1.1.4]
* abca1 (109627531): ATP-binding cassette sub-family A member 1 isoform X1 [K05641]
* abca7 (109636653): ATP-binding cassette sub-family A member 1-like [K05641]
* 109634879: ATP-binding cassette sub-family A member 1-like isoform X1 [K05641]
* 109647926: probable G-protein coupled receptor 132 [K08426]
* gpr132b (109647739): probable G-protein coupled receptor 132 [K08426]
* 109647613: disintegrin and metalloproteinase domain-containing protein 17-like [K06059; EC 3.4.24.86]
* adam17b (109647706): disintegrin and metalloproteinase domain-containing protein 17-like [K06059; EC 3.4.24.86]
* adam17a (109628009): disintegrin and metalloproteinase domain-containing protein 17-like [K06059; EC 3.4.24.86]
* 109624447: disintegrin and metalloproteinase domain-containing protein 10-like [K06704; EC 3.4.24.81]
* 109625416: disintegrin and metalloproteinase domain-containing protein 10-like [K06704; EC 3.4.24.81]
* adam10a (109636872): disintegrin and metalloproteinase domain-containing protein 10 [K06704; EC 3.4.24.81]
* 109645580: nuclear factor of activated T-cells, cytoplasmic 2-like [K17332]
* 109635435: nuclear factor of activated T-cells, cytoplasmic 2-like [K17332]
* nfatc1 (109631959): nuclear factor of activated T-cells, cytoplasmic 1 isoform X1 [K04446]
* nfatc3a (109625161): nuclear factor of activated T-cells, cytoplasmic 3 isoform X1 [K17333]
* 109645229: nuclear factor of activated T-cells, cytoplasmic 3-like [K17333]
* nfatc4 (109642132): nuclear factor of activated T-cells, cytoplasmic 4-like [K17334]
* hif1aa (109628061): hypoxia-inducible factor 1-alpha [K08268]
* hif1al (109640140): hypoxia-inducible factor 1-alpha-like [K08268]
* arnt (109633245): aryl hydrocarbon receptor nuclear translocator-like isoform X1 [K09097]
* epoa (109639698): LOW QUALITY PROTEIN: erythropoietin [K05437]
* epor (109644517): erythropoietin receptor [K05079]
* jak2a (109626499): tyrosine-protein kinase JAK2-like [K04447; EC 2.7.10.2]
* jak2b (109637124): tyrosine-protein kinase JAK2-like [K04447; EC 2.7.10.2]
* mapk3 (109639504): mitogen-activated protein kinase 1-like [K04371; EC 2.7.11.24]
* mapk1 (109640677): mitogen-activated protein kinase 1 [K04371; EC 2.7.11.24]
* cebpb (109640616): CCAAT/enhancer-binding protein beta-like [K10048]
* pparg (109635570): peroxisome proliferator-activated receptor gamma [K08530]
* 109639832: bromodomain-containing protein 3-like [K08524]
* rxraa (109645008): retinoic acid receptor RXR-alpha-A [K08524]
* rxrbb (109633203): retinoic acid receptor RXR-beta-A-like isoform X1 [K08524]
* 109637208: EGF-like repeat and discoidin I-like domain-containing protein 3 [K17253]
* mfge8b (109624494): lactadherin-like isoform X1 [K17253]
* gas6 (109625107): growth arrest-specific protein 6 [K05464]
* mertka (109635472): tyrosine-protein kinase Mer-like [K05117; EC 2.7.10.1]
* cd36 (109644727): platelet glycoprotein 4 [K06259]
* 109627896: thrombospondin-1-like [K16857]
* thbs1b (109636170): thrombospondin-1-like [K16857]
* map2k1 (109624327): dual specificity mitogen-activated protein kinase kinase 1 [K04368; EC 2.7.12.2]
* map2k2a (109625750): dual specificity mitogen-activated protein kinase kinase 2 isoform X1 [K04369; EC 2.7.12.2]
* ptgs2b (109636696): prostaglandin G/H synthase 2 [K11987; EC 1.14.99.1]
* ptger2a (109640537): prostaglandin E2 receptor EP2 subtype-like [K04259]
* ptger2b (109632432): prostaglandin E2 receptor EP2 subtype-like [K04259]
* 109636581: prostaglandin E2 receptor EP4 subtype-like [K04261]
* ptger4c (109641558): prostaglandin E2 receptor EP4 subtype-like [K04261]
* ptger4b (109626118): prostaglandin E2 receptor EP4 subtype-like [K04261]
* ptger4a (109637012): prostaglandin E2 receptor EP4 subtype-like [K04261]
* 109636466: DNA (cytosine-5)-methyltransferase 3A-like isoform X1 [K17398; EC 2.1.1.37]
* 109642379: DNA (cytosine-5)-methyltransferase 3A-like isoform X1 [K17398; EC 2.1.1.37]
* creb1b (109640884): cyclic AMP-responsive element-binding protein 1 [K05870]
* 109644135: cyclic AMP-responsive element-binding protein 1-like [K05870]
* tgfb1a (109630415): transforming growth factor beta-1-like [K13375]
* atp2a2a (109633747): P-type Ca2+ transporter type 2A [K05853; EC 7.2.2.10]
* atp2a3 (109628562): sarcoplasmic/endoplasmic reticulum calcium ATPase 3 [K05853; EC 7.2.2.10]
* 109627366: P-type Ca2+ transporter type 2A [K05853; EC 7.2.2.10]
* atp2a1 (109639510): P-type Ca2+ transporter type 2A [K05853; EC 7.2.2.10]
* atp2a2b (109626276): P-type Ca2+ transporter type 2A [K05853; EC 7.2.2.10]
* atp2a1l (109647126): P-type Ca2+ transporter type 2A [K05853; EC 7.2.2.10]
* camk2g2 (109633197): calcium/calmodulin-dependent protein kinase type II subunit gamma isoform X1 [K04515; EC 2.7.11.17]
* camk2b1 (109641257): calcium/calmodulin-dependent protein kinase type II subunit beta-like [K04515; EC 2.7.11.17]
* camk2a (109643417): calcium/calmodulin-dependent protein kinase type II subunit alpha-like [K04515; EC 2.7.11.17]
* 109643698: calcium/calmodulin-dependent protein kinase type II subunit gamma-like [K04515; EC 2.7.11.17]
* camk2d1 (109637646): calcium/calmodulin-dependent protein kinase type II delta 1 chain isoform X1 [K04515; EC 2.7.11.17]
* camk2b2 (109626490): calcium/calmodulin-dependent protein kinase type II subunit beta isoform X1 [K04515; EC 2.7.11.17]
* camk2d2 (109637852): calcium/calmodulin-dependent protein kinase type II subunit delta-like isoform X1 [K04515; EC 2.7.11.17]
* mapk14a (109630822): mitogen-activated protein kinase 14A-like isoform X1 [K04441; EC 2.7.11.24]
* mapk11 (109632714): mitogen-activated protein kinase 14-like [K04441; EC 2.7.11.24]
* 109632715: mitogen-activated protein kinase 12-like [K04441; EC 2.7.11.24]
* mapk14b (109629252): mitogen-activated protein kinase 14A [K04441; EC 2.7.11.24]
* 109630593: mitogen-activated protein kinase 14B-like [K04441; EC 2.7.11.24]
* mapk13 (109630994): mitogen-activated protein kinase 13-like [K04441; EC 2.7.11.24]
* mapk12a (109638988): mitogen-activated protein kinase 12-like [K04441; EC 2.7.11.24]
* mapkapk2a (109629213): MAP kinase-activated protein kinase 2-like [K04443; EC 2.7.11.1]
* alox5a (109631496): arachidonate 5-lipoxygenase [K00461; EC 1.13.11.34]
* dusp16 (109647439): dual specificity protein phosphatase 16 [K04459; EC 3.1.3.16, 3.1.3.48]
* dusp7 (109635615): dual specificity protein phosphatase 7 [K04459; EC 3.1.3.16, 3.1.3.48]
* dusp8a (109642696): dual specificity protein phosphatase 8 isoform X1 [K04459; EC 3.1.3.16, 3.1.3.48]
* dusp4 (109626466): dual specificity protein phosphatase 4 [K04459; EC 3.1.3.16, 3.1.3.48]
* dusp5 (109627745): dual specificity protein phosphatase 5 [K04459; EC 3.1.3.16, 3.1.3.48]
* dusp2 (109636948): dual specificity protein phosphatase 2 [K04459; EC 3.1.3.16, 3.1.3.48]
* 109635299: dual specificity protein phosphatase [K04459; EC 3.1.3.16, 3.1.3.48]
* ano6 (109632925): anoctamin-6 [K19500]
* ano3 (109624142): anoctamin-3 [K19498]
* ano4 (109637566): anoctamin-4 isoform X1 [K19499]
* ano5a (109624143): anoctamin-5 isoform X1 [K19480]
* ano5b (109624830): anoctamin-5-like [K19480]
* ano7 (109642355): anoctamin-7 [K19501]
* ano11 (109630661): anoctamin-7-like [K19501]
* 109624144: anoctamin-9-like [K19503]
* bsg (109625821): basigin isoform X1 [K06535]
* 109640415: XK-related protein 8-like [K26813]
* xkr8.3 (109640412): LOW QUALITY PROTEIN: XK-related protein 8-like [K26813]
* xkr9 (109629626): XK-related protein 9 [K26814]
* xkr7a (109642728): XK-related protein 7-like [K26811]
* xkr7b (109643017): XK-related protein 7-like [K26811]
* xkr4 (109637937): XK-related protein 4 [K26811]
* xkr6b (109632605): XK-related protein 6 [K26811]
* atp8a2 (109629544): phospholipid-transporting ATPase IB-like [K14802; EC 7.6.2.1]
* 109641773: phospholipid-transporting ATPase IB-like [K14802; EC 7.6.2.1]
* atp8a1 (109626717): phospholipid-transporting ATPase IA isoform X1 [K14802; EC 7.6.2.1]
* atp11c (109634466): phospholipid-transporting ATPase IG [K26934; EC 7.6.2.1]
* 109637918: probable phospholipid-transporting ATPase IH [K26934; EC 7.6.2.1]
* atp11a (109640097): probable phospholipid-transporting ATPase IH isoform X1 [K26934; EC 7.6.2.1]
* atp11b (109640239): probable phospholipid-transporting ATPase IF [K26934; EC 7.6.2.1]
* 109647005: cell cycle control protein 50A-like [K26935]
* 109628127: cell cycle control protein 50A-like [K26935]
* pros1 (109624729): vitamin K-dependent protein S [K03908]
* itgav (109640660): integrin alpha-V [K06487]
* itgb3a (109634031): integrin beta-3-like [K06493]
* itgb3 (109627018): integrin beta-3 isoform X1 [K06493]
* 109640916: diacylglycerol kinase gamma-like [K06588]
* axl (109630280): tyrosine-protein kinase receptor UFO [K05115; EC 2.7.10.1]
* tyro3 (109643085): tyrosine-protein kinase receptor TYRO3-like [K05116; EC 2.7.10.1]
* 109639115: brain-specific angiogenesis inhibitor 1-like [K04596]
* stab1 (109635575): stabilin-1 isoform X1 [K19020]
* stab2 (109641649): stabilin-2-like [K19013]
* 109632156: LOW QUALITY PROTEIN: focal adhesion kinase 1-like [K05725; EC 2.7.10.2]
* ptk2aa (109638831): focal adhesion kinase 1 isoform X1 [K05725; EC 2.7.10.2]
* bcar1 (109642993): breast cancer anti-estrogen resistance protein 1-like [K05726]
* 109634381: C-crk adapter molecule crk [K04438]
* crkl (109626378): crk-like protein [K04438]
* 109635835: C-crk adapter molecule crk [K04438]
* elmo1 (109631816): engulfment and cell motility protein 1 isoform X1 [K12366]
* dock1 (109626977): dedicator of cytokinesis protein 1 [K13708]
* 109638710: ras-related C3 botulinum toxin substrate 1-like [K04392]
* rac1 (109626935): ras-related C3 botulinum toxin substrate 1 [K04392]
* adam9b (109626756): disintegrin and metalloproteinase domain-containing protein 9-like [K06834; EC 3.4.24.-]
* calr3b (109645752): calreticulin-like [K08057]
* 109625829: calreticulin-like [K08057]
* calr (109625866): calreticulin-like [K08057]
* 109635432: complement C1q subcomponent subunit B-like [K03987]
* c1qc (109635433): complement C1q subcomponent subunit C-like [K03988]
* lrp1ab (109635117): prolow-density lipoprotein receptor-related protein 1 isoform X1 [K04550]
* 109628960: low-density lipoprotein receptor-related protein 1-like [K04550]
* megf11 (109623997): multiple epidermal growth factor-like domains protein 11 [K24068]
* megf10 (109626127): multiple epidermal growth factor-like domains protein 10 [K24068]
* scarf1 (109645484): scavenger receptor class F member 1-like [K24318]
* gulp1a (109637410): PTB domain-containing engulfment adapter protein 1 isoform X1 [K23285]
* 109630897: PTB domain-containing engulfment adapter protein 1-like [K23285]
* 109637338: ras-related protein Rab-17-like [K07909]
* 109631800: ras-related protein Rab-5A-like [K07887]
* rab5ab (109642220): ras-related protein Rab-5A [K07887]
* 109645470: ras-related protein Rab-5C-like [K07888]
* rab5b (109640507): ras-related protein Rab-5C-like [K07888]
* 109627133: ras-related protein Rab-5C-like [K07889]
* rab5c (109634069): ras-related protein Rab-5C [K07889]
* tgfbrap1 (109625109): transforming growth factor-beta receptor-associated protein 1 [K20177]
* 109647971: transforming growth factor-beta receptor-associated protein 1-like [K20177]
* 109636261: transforming growth factor-beta receptor-associated protein 1-like [K20177]
* vps8 (109639861): vacuolar protein sorting-associated protein 8 homolog [K20178]
* vps11 (109628754): vacuolar protein sorting-associated protein 11 homolog [K20179]
* vps16 (109642801): vacuolar protein sorting-associated protein 16 homolog isoform X1 [K20180]
* vps18 (109632548): vacuolar protein sorting-associated protein 18 homolog [K20181]
* vps33a (109633578): vacuolar protein sorting-associated protein 33A [K20182]
* rab14l (109626265): ras-related protein Rab-14 [K07881]
* 109646152: ras-related protein Rab-14-like [K07881]
* vps39 (109636447): vam6/Vps39-like protein isoform X1 [K20183]
* vps41 (109629812): vacuolar protein sorting-associated protein 41 homolog [K20184]
* 109629150: ras-related protein rab7-like [K07897; EC 3.6.5.2]
* rab7a (109629191): ras-related protein rab7 [K07897; EC 3.6.5.2]
* 109629311: ras-related protein rab7-like [K07897; EC 3.6.5.2]
* slc66a1l (109634389): putative uncharacterized protein PQLC2L [K23678]
* slc66a1 (109630761): lysosomal amino acid transporter 1 homolog isoform X1 [K23678]
* arg1 (109644398): arginase, hepatic-like [K01476; EC 3.5.3.1]
* arg2 (109642479): arginase-2, mitochondrial [K01476; EC 3.5.3.1]
* 109627976: ornithine decarboxylase-like [K01581; EC 4.1.1.17]
* odc1 (109628143): ornithine decarboxylase-like [K01581; EC 4.1.1.17]
* ch25hl3 (109633719): cholesterol 25-hydroxylase-like protein [K10223; EC 1.14.99.38]
* ch25hl1.1 (109624069): cholesterol 25-hydroxylase-like protein 1, member 1 [K10223; EC 1.14.99.38]
* ch25hl1.2 (109624296): cholesterol 25-hydroxylase-like protein 1, member 2 [K10223; EC 1.14.99.38]
* ch25hl2 (109626203): cholesterol 25-hydroxylase-like protein 2 [K10223; EC 1.14.99.38]
* ch25h (109646054): cholesterol 25-hydroxylase-like protein [K10223; EC 1.14.99.38]
* nr1h3 (109637258): oxysterols receptor LXR-alpha isoform X1 [K08536]
* cpt1a2b (109644453): carnitine O-palmitoyltransferase 1, liver isoform-like [K08765; EC 2.3.1.21]
* 109626920: carnitine O-palmitoyltransferase 1, liver isoform-like isoform X1 [K08765; EC 2.3.1.21]
* cpt1b (109648033): carnitine O-palmitoyltransferase 1, muscle isoform [K08765; EC 2.3.1.21]
* cpt1ab (109638956): carnitine O-palmitoyltransferase 1, liver isoform-like isoform X1 [K08765; EC 2.3.1.21]
* uqcrfs1 (109624998): cytochrome b-c1 complex subunit Rieske, mitochondrial-like [K00411; EC 7.1.1.8]
* 109641918: cytochrome b-c1 complex subunit Rieske, mitochondrial-like [K00411; EC 7.1.1.8]
* sirt1 (109634091): NAD-dependent protein deacetylase sirtuin-1 [K11411; EC 2.3.1.286]
* 109625243: pre-B-cell leukemia transcription factor 1-like isoform X1 [K09355]
* pbx1a (109640132): pre-B-cell leukemia transcription factor 1 isoform X1 [K09355]
* il10 (109629080): interleukin-10 [K05443]
* lipf (109644899): lysosomal acid lipase/cholesteryl ester hydrolase-like [K01052; EC 3.1.1.13]
* pla2g15 (109640726): group XV phospholipase A2-like [K06129; EC 3.1.1.5]
* ppardb (109630810): peroxisome proliferator-activated receptor delta [K04504]
* slc2a1b (109635536): solute carrier family 2, facilitated glucose transporter member 1-like [K07299]
* 109642352: solute carrier family 2, facilitated glucose transporter member 1-like isoform X1 [K07299]
* slc2a1c (109636461): solute carrier family 2, facilitated glucose transporter member 1-like [K07299]
* 109641620: monocarboxylate transporter 1-like [K08179]
* 109635421: monocarboxylate transporter 1-like isoform X1 [K08179]
* 109642399: serine/threonine-protein kinase Sgk1-like isoform X1 [K13302; EC 2.7.11.1]
* sgk1 (109632568): serine/threonine-protein kinase Sgk1 isoform X1 [K13302; EC 2.7.11.1]
* sgk2b (109633033): serine/threonine-protein kinase Sgk1-like [K13302; EC 2.7.11.1]
* pecam1a (109639491): platelet endothelial cell adhesion molecule-like [K06471]
* pecam1b (109627237): platelet endothelial cell adhesion molecule-like isoform X1 [K06471]
* 109633079: myelin-associated glycoprotein-like [K06749]
* ptpn6 (109633267): tyrosine-protein phosphatase non-receptor type 6 isoform X1 [K05697; EC 3.1.3.48]
* ptpn11a (109626354): tyrosine-protein phosphatase non-receptor type 11 isoform X1 [K07293; EC 3.1.3.48]
* ptpn11b (109630583): tyrosine-protein phosphatase non-receptor type 11-like [K07293; EC 3.1.3.48]

## Compounds on the reference map, across all species
ATP; NAD+; S-Adenosyl-L-methionine; D-Glucose; L-Arginine; L-Methionine; UTP; L-Ornithine; Putrescine; Fatty acid; (S)-Lactate; Cholesterol; Prostaglandin E2; Cholesterol ester; Phosphatidylserine; 1-Acyl-sn-glycero-3-phosphocholine; Sphingosine 1-phosphate; Lipoxin A4; 25-Hydroxycholesterol; Cholest-5-ene-3beta,26-diol; Resolvin D1

## Related pathways
* Glycolysis / Gluconeogenesis; Autophagy - animal; Phagosome
